FAD biosynthesis in Caballeronia glebae

Class: Cofactor biosynthesis. Proteins placed by automatic annotation (unreviewed entries).

Sub-pathway: FAD from FMN
Step 1 of 1: FAD synthase (EC 2.7.7.2); riboflavin kinase (EC 2.7.1.26). Genes: AWB82_04023 (A0A158BGI2)
  FMN + ATP + H(+) = FAD + diphosphate [RHEA:17237]
  riboflavin + ATP = FMN + ADP + H(+) [RHEA:14357]
